Organism: Halopseudomonas litoralis. Proteins placed by automatic annotation (unreviewed entries).

Sub-pathway: 7,8-dihydroneopterin triphosphate from GTP
Step 1 of 1: GTP cyclohydrolase I (EC 3.5.4.16). Genes: folE (SAMN05216198_0258, A0A1H1LH23), folE (SAMN05216198_3082, A0A1H1VZY2)
  GTP + H2O = 7,8-dihydroneopterin 3'-triphosphate + formate + H(+) [RHEA:17473]

Pathway: 7,8-dihydroneopterin triphosphate biosynthesis (cofactor biosynthesis) in Halopseudomonas litoralis.
